Pentose phosphate pathway in Oceanivirga salmonicida AVG 2115
Subsystem of EMBL GEMs Oceanivirga salmonicida AVG 2115, a genome-scale metabolic model of Oceanivirga salmonicida AVG 2115. It holds 9 reactions and 8 genes.
The model file names no subsystems; reactions are grouped by the subsystem or pathway that their identifiers have in BiGG, VMH, KEGG or MetaCyc, so a group may be only a fragment of its pathway.

reaction | equation | compartment | EC | gene rule | PMID
EDA: 2-dehydro-3-deoxy-phosphogluconate aldolase | 2-Dehydro-3-deoxy-D-gluconate 6-phosphate => Glyceraldehyde 3-phosphate + Pyruvate | cytosol | 4.1.2.55 | WP_082680585.1 | -
TALA: Transaldolase | Glyceraldehyde 3-phosphate + Sedoheptulose 7-phosphate <=> D-Erythrose 4-phosphate + D-Fructose 6-phosphate | cytosol | 2.2.1.2 | - | -
FBA3: Sedoheptulose 1,7-bisphosphate D-glyceraldehyde-3-phosphate-lyase | Sedoheptulose 1,7-bisphosphate <=> Dihydroxyacetone phosphate + D-Erythrose 4-phosphate | cytosol | 4.1.2.13 | - | -
TKT2: Transketolase | D-Erythrose 4-phosphate + D-Xylulose 5-phosphate <=> D-Fructose 6-phosphate + Glyceraldehyde 3-phosphate | cytosol | 2.2.1.1 | (WP_067141933.1 and WP_067141936.1) or (WP_067141933.1 and WP_067143345.1) | -
TKT1: Transketolase | Alpha-D-Ribose 5-phosphate + D-Xylulose 5-phosphate <=> Glyceraldehyde 3-phosphate + Sedoheptulose 7-phosphate | cytosol | 2.2.1.1 | (WP_067141933.1 and WP_067141936.1) or (WP_067141933.1 and WP_067143345.1) | -
PFK_3: Phosphofructokinase (s7p) | ATP + Sedoheptulose 7-phosphate => ADP + H+ + Sedoheptulose 1,7-bisphosphate | cytosol | 2.7.1.11 | WP_067143199.1 | -
G6PI: Glucose 6 phosphate isomerase | D-Glucose 6-phosphate <=> Beta D glucose 6 phosphate | cytosol | 5.3.1.9 | WP_067142394.1 | -
RPI: Ribose-5-phosphate isomerase | Alpha-D-Ribose 5-phosphate <=> D-Ribulose 5-phosphate | cytosol | 5.3.1.6 | WP_067140988.1 | -
RPE: Ribulose 5-phosphate 3-epimerase | D-Ribulose 5-phosphate <=> D-Xylulose 5-phosphate | cytosol | 5.1.3.1 | WP_067139198.1 | -

Genes: WP_082680585.1, WP_067142394.1, WP_067143199.1, WP_067139198.1, WP_067140988.1, WP_067141933.1, WP_067141936.1, WP_067143345.1